Mycolic acid biosynthesis - Deinococcus soli (ex Cha et al. 2016)
KEGG pathway dch00074
Organism: Deinococcus soli (ex Cha et al. 2016) (Prokaryotes > Bacteria > Deinococcota > Deinococcus)
Derived from the reference map by orthology, which does not show that the pathway is active here.
Only part of this genome's gene assignments is listed here.
Class: Metabolism > Lipid metabolism

[Reactions]
  Malonyl-CoA + Acyl-carrier protein => Malonyl-[acyl-carrier protein]. Malonyl-CoA + Acyl-carrier protein <=> CoA + Malonyl-[acyl-carrier protein] (R01626, EC 2.3.1.39). Catalysed by [acyl-carrier-protein] S-malonyltransferase: SY84_05310.
  Apo-[acyl-carrier protein] => Acyl-carrier protein. CoA + Apo-[acyl-carrier protein] <=> Adenosine 3',5'-bisphosphate + Acyl-carrier protein (R01625, EC 2.7.8.7). Catalysed by holo-[acyl-carrier protein] synthase: acpS (SY84_08290).

[Other genes on the map]
  SY84_07075: fatty acid desaturase [K03921; EC 1.14.19.2, 1.14.19.11, 1.14.19.26]
